Fatty acid beta-oxidation in Cognatishimia activa

Class: Lipid metabolism. Proteins placed by automatic annotation (unreviewed entries).

Member: 3-hydroxyacyl-CoA dehydrogenase (EC 1.1.1.35). Genes: fadJ (TA5114_01535, A0A0P1IQ47)
  a (3S)-3-hydroxyacyl-CoA + NAD(+) = a 3-oxoacyl-CoA + NADH + H(+) [RHEA:22432]
Other members. Genes: echA8_3 (TA5114_00752, A0A0P1ISZ7)
